Organism: Trochodendron aralioides
Source: MapMan bin assignment (PLAZA 5.0)

Phosphometabolite transporter (10):
TAR374G0660, TAR622G0003, TAR622G1300, TAR624G0887, TAR624G1273, TAR627G0223, TAR629G1641, TAR629G2375, TAR629G2982, TAR683G0005

Nucleotide sugar transporter (9):
TAR365G0537, TAR383G0403, TAR625G0282, TAR625G1255, TAR626G1521, TAR629G1654, TAR633G1520, TAR636G1487, TAR640G0003

Nucleotide sugar transporter (6):
TAR623G1591, TAR633G0589, TAR636G0086, TAR374G1084, TAR375G0582, TAR369G0514

Phosphometabolite transporter (3):
TAR376G0502, TAR381G0936, TAR628G0319

Nucleotide sugar transporter (8):
TAR376G0032 TAR628G0532 TAR625G1218 TAR369G1046 TAR628G0888 TAR381G0808 TAR633G0040 TAR623G1415

Nucleotide sugar transporter (10):
TAR374G1178, TAR381G0742, TAR383G0607, TAR623G1413, TAR623G1619, TAR625G0756, TAR626G0541, TAR628G0716, TAR629G1632, TAR629G3095

Nucleotide sugar transporter (7):
TAR374G1722, TAR375G0639, TAR629G2331, TAR633G2721, TAR636G2353, TAR636G3072, TAR636G3601

Nucleotide sugar transporter (2):
TAR633G0110, TAR362G0247

Nucleotide sugar transporter (4):
TAR376G1176, TAR381G1518, TAR629G1890, TAR375G0190

Nucleotide sugar transporter (3):
TAR636G0025, TAR625G1063, TAR383G0135

Nucleotide sugar transporter (1):
TAR376G0564

MapMan bin: Solute transport > carrier-mediated transport > DMT superfamily > NST-TPT group
Identifier: 24.2.1.1
Parent bin: Solute transport > carrier-mediated transport > DMT superfamily
Child terms with annotated genes: Solute transport > carrier-mediated transport > DMT superfamily > NST-TPT group > phosphometabolite transporter (TPT/PPT/GPT/XPT) (10); Solute transport > carrier-mediated transport > DMT superfamily > NST-TPT group > nucleotide sugar transporter (UAfT) (9); Solute transport > carrier-mediated transport > DMT superfamily > NST-TPT group > nucleotide sugar transporter (UUAT) (6); Solute transport > carrier-mediated transport > DMT superfamily > NST-TPT group > phosphometabolite transporter (KVAG) (3); Solute transport > carrier-mediated transport > DMT superfamily > NST-TPT group > nucleotide sugar transporter (URGT/UXT) (8); Solute transport > carrier-mediated transport > DMT superfamily > NST-TPT group > nucleotide sugar transporter (GONST1/2/3/4) (10); Solute transport > carrier-mediated transport > DMT superfamily > NST-TPT group > nucleotide sugar transporter (UTR1/5) (7); Solute transport > carrier-mediated transport > DMT superfamily > NST-TPT group > nucleotide sugar transporter (UTR6) (2); Solute transport > carrier-mediated transport > DMT superfamily > NST-TPT group > nucleotide sugar transporter (CSTLP) (4); Solute transport > carrier-mediated transport > DMT superfamily > NST-TPT group > nucleotide sugar transporter (UTR7) (3); Solute transport > carrier-mediated transport > DMT superfamily > NST-TPT group > nucleotide sugar transporter (ROCK) (1)
